MapMan bin: RNA biosynthesis > RNA polymerase II-dependent transcription > transcription elongation > ELONGATOR transcription elongation complex
Species: Miscanthus sinensis
Database: MapMan bin assignment (PLAZA 5.0)
Identifier: 15.3.5.2
Parent bin: RNA biosynthesis > RNA polymerase II-dependent transcription > transcription elongation
Child terms with annotated genes: RNA biosynthesis > RNA polymerase II-dependent transcription > transcription elongation > ELONGATOR transcription elongation complex > component ELP1 (2); RNA biosynthesis > RNA polymerase II-dependent transcription > transcription elongation > ELONGATOR transcription elongation complex > component ELP2 (2); RNA biosynthesis > RNA polymerase II-dependent transcription > transcription elongation > ELONGATOR transcription elongation complex > component ELP3 (2); RNA biosynthesis > RNA polymerase II-dependent transcription > transcription elongation > ELONGATOR transcription elongation complex > component ELP4 (2); RNA biosynthesis > RNA polymerase II-dependent transcription > transcription elongation > ELONGATOR transcription elongation complex > component ELP5 (2); RNA biosynthesis > RNA polymerase II-dependent transcription > transcription elongation > ELONGATOR transcription elongation complex > component ELP6 (2); RNA biosynthesis > RNA polymerase II-dependent transcription > transcription elongation > ELONGATOR transcription elongation complex > associated regulatory component DRL1 (2)

RNA biosynthesis > RNA polymerase II-dependent transcription > transcription elongation > ELONGATOR transcription elongation complex > component ELP1 (2):
- Misin11G084300
- Misin12G085700

RNA biosynthesis > RNA polymerase II-dependent transcription > transcription elongation > ELONGATOR transcription elongation complex > component ELP2 (2):
- Misin07G218700
- Misin13G194000

RNA biosynthesis > RNA polymerase II-dependent transcription > transcription elongation > ELONGATOR transcription elongation complex > component ELP3 (2):
- Misin11G118800
- Misin12G122100

RNA biosynthesis > RNA polymerase II-dependent transcription > transcription elongation > ELONGATOR transcription elongation complex > component ELP4 (2):
- Misin18G203600
- Misin19G208100

RNA biosynthesis > RNA polymerase II-dependent transcription > transcription elongation > ELONGATOR transcription elongation complex > component ELP5 (2):
Misin01G445200, Misin02G442400

RNA biosynthesis > RNA polymerase II-dependent transcription > transcription elongation > ELONGATOR transcription elongation complex > component ELP6 (2):
- Misin01G392300
- Misin02G387500

RNA biosynthesis > RNA polymerase II-dependent transcription > transcription elongation > ELONGATOR transcription elongation complex > associated regulatory component DRL1 (2):
- Misin04G011900
- Misin16G076400
